Dioxin degradation in Bacillus atrophaeus Detrick 3
Subsystem of AGORA2 Bacillus atrophaeus Detrick 3, a genome-scale metabolic model of Bacillus atrophaeus Detrick 3, version 2.01. It holds 3 reactions and 1 gene.

1. biphenyl,NADH:oxygen oxidoreductase (2,3-hydroxylating)
   proton + Nicotinamide adenine dinucleotide phosphate - reduced + O2 + Phenylbenzene → cis-2,3-Dihydro-2,3-dihydroxybiphenyl + Nicotinamide adenine dinucleotide phosphate  (cytosol)
   Genes: ytvA [WP_003324980.1]

2. biphenyl,NADH:oxygen oxidoreductase (2,3-hydroxylating)
   4-Monochloro-biphenyl + proton + Nicotinamide adenine dinucleotide - reduced + O2 → cis-2,3-Dihydro-2,3-dihydroxy-4-chlorobiphenyl + Nicotinamide adenine dinucleotide  (cytosol)
   Genes: ytvA [WP_003324980.1]

3. biphenyl,NADH2:oxygen oxidoreductase (2,3-hydroxylating)
   proton + Nicotinamide adenine dinucleotide - reduced + O2 + Phenylbenzene → cis-2,3-Dihydro-2,3-dihydroxybiphenyl + Nicotinamide adenine dinucleotide  (cytosol)
   Genes: ytvA [WP_003324980.1]